Pathway: Tyrosine metabolism - Ralstonia wenshanensis
KEGG pathway rwe00350
Organism: Ralstonia wenshanensis (Prokaryotes > Bacteria > Betaproteobacteria > Ralstonia)
The steps and any description are KEGG's general ones. This genome's genes are matched to them by orthology.
Only part of this genome's gene assignments is listed here.
Class: Metabolism > Amino acid metabolism

## Tyrosine degradation, tyrosine => homogentisate (module M00044, complete in this genome)
1. L-Tyrosine <=> 3-(4-Hydroxyphenyl)pyruvate. L-Tyrosine + 2-Oxoglutarate <=> 3-(4-Hydroxyphenyl)pyruvate + L-Glutamate (R00734, EC 2.6.1.1, 2.6.1.57, 2.6.1.9). Catalysed by aspartate aminotransferase: KOL96_11320; histidinol-phosphate aminotransferase: KOL96_11920, KOL96_21595, KOL96_22340; aromatic-amino-acid transaminase: KOL96_12405.
2. 3-(4-Hydroxyphenyl)pyruvate => Homogentisate. 3-(4-Hydroxyphenyl)pyruvate + Oxygen <=> Homogentisate + CO2 (R02521, EC 1.13.11.27). Catalysed by 4-hydroxyphenylpyruvate dioxygenase: KOL96_01135, hppD (KOL96_22450).
3. Homogentisate => 4-Maleylacetoacetate. Homogentisate + Oxygen <=> 4-Maleylacetoacetate (R02519, EC 1.13.11.5). Catalysed by homogentisate 1,2-dioxygenase: hmgA (KOL96_07380).
4. 4-Maleylacetoacetate <=> 4-Fumarylacetoacetate (R03181, EC 5.2.1.2). Catalysed by maleylacetoacetate isomerase: maiA (KOL96_09360).
5. 4-Fumarylacetoacetate => Acetoacetate + Fumarate. Acetoacetate + Fumarate <=> 4-Fumarylacetoacetate + H2O (R01364, EC 3.7.1.2). Catalysed by fumarylacetoacetase: fahA (KOL96_07375); fumarylacetoacetate (FAA) hydrolase: KOL96_08760.

## Homoprotocatechuate degradation, homoprotocatechuate => 2-oxohept-3-enedioate (module M00533, complete in this genome)
1. 3,4-Dihydroxyphenylacetate <=> 2-Hydroxy-5-carboxymethylmuconate semialdehyde. 3,4-Dihydroxyphenylacetate + Oxygen <=> 2-Hydroxy-5-carboxymethylmuconate semialdehyde (R03303, EC 1.13.11.15). Catalysed by 3,4-dihydroxyphenylacetate 2,3-dioxygenase: hpaD (KOL96_16020).
2. 2-Hydroxy-5-carboxymethylmuconate semialdehyde <=> 5-Carboxymethyl-2-hydroxymuconate. 2-Hydroxy-5-carboxymethylmuconate semialdehyde + NAD+ + H2O <=> 5-Carboxymethyl-2-hydroxymuconate + NADH + H+ (R04418, EC 1.2.1.60). Catalysed by 5-carboxymethyl-2-hydroxymuconic-semialdehyde dehydrogenase: hpaE (KOL96_16025).
3. 5-Carboxymethyl-2-hydroxymuconate <=> 5-Carboxy-2-oxohept-3-enedioate (R04379, EC 5.3.3.10). Catalysed by 5-carboxymethyl-2-hydroxymuconate isomerase: KOL96_16015, KOL96_19175.
4. 5-Carboxy-2-oxohept-3-enedioate => 2-Hydroxyhepta-2,4-dienedioate. 5-Carboxy-2-oxohept-3-enedioate <=> 2-Hydroxyhepta-2,4-dienedioate + CO2 (R04380, EC 4.1.1.68). Catalysed by 5-oxopent-3-ene-1,2,5-tricarboxylate decarboxylase / 2-hydroxyhepta-2,4-diene-1,7-dioate isomerase: KOL96_16030, KOL96_16035.
5. 2-Hydroxyhepta-2,4-dienedioate <=> 2-Oxohept-3-enedioate. 2-Oxohept-3-enedioate <=> 2-Hydroxyhepta-2,4-dienedioate (R04134, EC 5.3.3.-). Catalysed by 5-oxopent-3-ene-1,2,5-tricarboxylate decarboxylase / 2-hydroxyhepta-2,4-diene-1,7-dioate isomerase: KOL96_16030, KOL96_16035.

## Further reactions
- 3-Fumarylpyruvate => Pyruvate + Fumarate. 3-Fumarylpyruvate + H2O <=> Fumarate + Pyruvate (R01085, EC 3.7.1.20). Catalysed by fumarylpyruvate hydrolase: KOL96_09355.
- 2-Hydroxyhepta-2,4-dienedioate => 2,4-Dihydroxyhept-2-enedioate. 2-Hydroxyhepta-2,4-dienedioate + H2O <=> 2,4-Dihydroxyhept-2-enedioate (R06897, EC 4.2.1.-). Catalysed by 2-oxo-hept-3-ene-1,7-dioate hydratase: hpaH (KOL96_16010).
- 2,4-Dihydroxyhept-2-enedioate => Succinate semialdehyde. Succinate semialdehyde + Pyruvate <=> 2,4-Dihydroxyhept-2-enedioate (R01647, EC 4.1.2.52). Catalysed by 4-hydroxy-2-oxoheptanedioate aldolase: hpaI (KOL96_05090), hpaI (KOL96_16005).
- Succinate semialdehyde => Succinate. Succinate semialdehyde + NAD+ + H2O <=> Succinate + NADH + H+ (R00713, EC 1.2.1.16). Catalysed by succinate-semialdehyde dehydrogenase / glutarate-semialdehyde dehydrogenase: KOL96_00765, KOL96_05100, KOL96_06495, KOL96_11335, KOL96_24340.
- Succinate semialdehyde => Succinate. Succinate semialdehyde + NADP+ + H2O <=> Succinate + NADPH + H+ (R00714, EC 1.2.1.16, 1.2.1.79). Catalysed by succinate-semialdehyde dehydrogenase / glutarate-semialdehyde dehydrogenase: KOL96_00765, KOL96_05100, KOL96_06495, KOL96_11335, KOL96_24340.
- 2-Oxohept-3-enedioate => 2,4-Dihydroxyhept-2-enedioate. 2-Oxohept-3-enedioate + H2O <=> 2,4-Dihydroxyhept-2-enedioate (R04132, EC 4.2.1.-). Catalysed by 2-oxo-hept-3-ene-1,7-dioate hydratase: hpaH.
- 3,4-Dihydroxyphenylethyleneglycol <=> 3,4-Dihydroxymandelaldehyde. 3,4-Dihydroxyphenylethyleneglycol + NAD+ <=> 3,4-Dihydroxymandelaldehyde + NADH + H+ (R04880, EC 1.1.1.1). Catalysed by alcohol dehydrogenase: KOL96_03895; S-(hydroxymethyl)glutathione dehydrogenase / alcohol dehydrogenase: KOL96_10755; alcohol dehydrogenase, propanol-preferring: KOL96_00245, adhP (KOL96_22540).

## Modules complete in this genome
- Tyrosine degradation, tyrosine => homogentisate (M00044)
- Homoprotocatechuate degradation, homoprotocatechuate => 2-oxohept-3-enedioate (M00533)
